EMBL GEMs Amycolatopsis methanolica 239: genome-scale metabolic model of Amycolatopsis methanolica 239
Built automatically with CarveMe from the RefSeq genome (Machado et al. 2018, PMID 30192979).

The model has 1808 reactions, 1254 metabolites and 1137 genes. Metabolites by compartment: cytosol 896, periplasm 179, extracellular space 179.
The model file names no subsystems; reactions are grouped by the subsystem or pathway that their identifiers have in BiGG, VMH, KEGG or MetaCyc, so a group may be only a fragment of its pathway.

Subsystems (reactions, genes):
- Exchange and demand reactions: 181, 0
- Transport, Inner Membrane: 149, 88
- Cofactor and Prosthetic Group Biosynthesis: 125, 123
- Cell Envelope Biosynthesis: 106, 55
- Alternate Carbon Metabolism: 105, 126
- Nucleotide Salvage Pathway: 99, 77
- Transport: 95, 88
- Glycerophospholipid metabolism: 86, 20
- Transport, Outer Membrane Porin: 58, 1
- Membrane Lipid Metabolism: 50, 34
- Transport, extracellular: 43, 30
- Arginine and proline metabolism: 41, 43
- Inorganic Ion Transport and Metabolism: 32, 16
- Aromatic Compounds Degradation, Toluene Pathway: 25, 10
- Murein Recycling: 23, 11
- Oxidative Phosphorylation: 23, 38
- Purine and Pyrimidine Biosynthesis: 22, 25
- Glycolysis / Gluconeogenesis: 22, 38
- Valine, leucine, and isoleucine metabolism: 20, 26
- Reactions with no subsystem: 20, 17
- Tyrosine, Tryptophan, and Phenylalanine Metabolism: 20, 26
- Methionine Metabolism: 18, 15
- Transport, Outer Membrane: 17, 1
- Aromatic Compounds Degradation, B Ketoadipate pathway: 17, 19
- Histidine metabolism: 16, 19
- Folate Metabolism: 15, 20
- Threonine and Lysine Metabolism: 14, 19
- Aromatic Compound degradation: 13, 13
- Carbohydrates and related molecules: 13, 7
- Pyruvate metabolism: 12, 21
- Citric Acid Cycle: 12, 22
- Membrane Metabolism: 11, 2
- Amino acids and related molecules: 11, 8
- Fatty Acid Metabolism: 11, 7
- Pentose phosphate pathway: 11, 15
- Cysteine Metabolism: 10, 16
- Murein Biosynthesis: 10, 5
- Glycine and Serine Metabolism: 9, 17
- Redox Metabolism: 8, 7
- 4 hydroxyphenylacetate catabolism: 7, 9
- Tyrosine metabolism: 7, 8
- Vitamins and Cofactor Biosynthesis: 7, 5
- Nitrogen metabolism: 7, 8
- Phosphate and sulfur: 7, 1
- Anaplerotic Reactions: 7, 8
- Central Metabolism: 6, 13
- PHAs Metabolism: 6, 1
- Alanine and Aspartate Metabolism: 6, 13
- Lysine metabolism: 6, 7
- Fatty acid activation: 6, 9
- Lipids: 5, 5
- Sulfur metabolism: 5, 4
- Polyprenyl Metabolism: 5, 2
- Valine, leucine and isoleucine degradation: 5, 4
- Glutamate metabolism: 5, 9
- Butanoate metabolism: 4, 3
- TCA cycle: 4, 8
- Glycerolipid metabolism: 4, 8
- Methylglyoxal Metabolism: 4, 11
- Membrane bioenergetics: 4, 3
- Energy Metabolism: 4, 4
- Fructose and mannose metabolism: 4, 8
- Aromatic Acid Breakdown: 3, 5
- Fatty Acid Degradation: 3, 9
- Propanoate metabolism: 3, 8
- Nucleotide Metabolism: 3, 3
- Starch and sucrose metabolism: 3, 4
- Other Amino Acid Metabolism: 3, 4
- Pyrimidine metabolism: 3, 2
- Galactose metabolism: 3, 1
- Glyoxylate and dicarboxylate metabolism: 3, 9
- Putative Transporters: 3, 1
- Glycine, serine, alanine, and threonine metabolism: 3, 3
- NAD Metabolism: 3, 2
- Glycolysis: 2, 2
- Purine synthesis: 2, 1
- Amino Acid Metabolism: 2, 3
- Purine metabolism: 2, 2
- Glycine, serine and threonine metabolism: 2, 4
- Folate biosynthesis: 2, 1
- Riboflavin metabolism: 2, 2
- Glucan Metabolism: 2, 3
- Glyoxylate Metabolism: 2, 2
- Glutathione metabolism: 2, 3
- Channel-type facilitator: 2, 2
- Laminarine Metabolism: 2, 3
- Mannitol Metabolism: 2, 1
- Sugar Metabolism: 2, 2
- Biomass and maintenance functions: 2, 3
- Gluconeogenesis: 2, 3
- Respiration: 2, 2
- Cofactor Metabolism: 2, 2
- Xylan Metabolism: 2, 2
- Benzoate degradation: 1, 3
- Urea cycle and metabolism of amino groups: 1, 1
- Aminosugars metabolism: 1, 1
- Vitamins & Cofactor Biosynthesis: 1, 1
- Thiamine metabolism: 1, 1
- IMP Biosynthesis: 1, 3
- Ubiquinone Biosynthesis: 1, 1
- ATP-driven transport: 1, 3
- Urea cycle/amino group metabolism: 1, 1
- Alternate Carbon and Nitrogen source, Amines and Polyamines Metabolism: 1, 3
- Coenzymes and prosthetic groups: 1, 1
- Methanogenesis: 1, 3
- UTP/CTP de novo Synthesis: 1, 1
- Phenylacetyl-CoA pathway: 1, 4
- Methane metabolism: 1, 2
- Respiratory chain: 1, 2
- One carbon pool by folate: 1, 3
- Calvin cycle/Pentose phosphate pathway: 1, 1
- Terpenoid backbone biosynthesis: 1, 3
- Citrate cycle (TCA cycle): 1, 1
- Photosynthesis: 1, 2
- Inositol phosphate metabolism: 1, 2
- 1 2 Propanediol Catabolism: 1, 1
- Inositol Metabolism: 1, 1
- Nicotinate and nicotinamide metabolism: 1, 1
- Other: 1, 0
- Phenylalanine metabolism: 1, 5
- CoA Biosynthesis: 1, 1
- Vitamin B6 metabolism: 1, 2
- Pyridoxine Metabolism: 1, 1
- Alternate Carbon source: 1, 0
- Nucleotides: 1, 2
- Secondary transporters: 1, 0
- Oxidoreduction of electron transfer metabolites: 1, 1
- Cofactor and Prosthetic Group Metabolism: 1, 4
- Tryptophan metabolism: 1, 3

Biomass reaction Biomass reaction: 0.000215957 10-Formyltetrahydrofolate + 0.497466 L-Alanine + 0.000215957 S-Adenosyl-L-methionine + 0.286451 L-Arginine + 0.233442 L-Asparagine + 0.233442 L-Aspartate + 52.4155 ATP + 0.00504062 Calcium + 0.00504062 Chloride + 0.000557809 Coenzyme A + 9.68419e-05 Co2+ + 0.129292 CTP + 0.000686609 Cu2+ + 0.0886878 L-Cysteine + 0.0253397 DATP + 0.0261638 DCTP + 0.0261638 DGTP + 0.0253397 DTTP + 0.000215957 Flavin adenine dinucleotide oxidized + 0.00650293 Fe2+ + 0.00756142 Fe3+ + 0.254849 L-Glutamine + 0.254849 L-Glutamate + 0.59329 Glycine + 0.208303 GTP + 47.0666 H2O + 0.0917461 L-Histidine + 0.281354 L-Isoleucine + 0.189029 Potassium + 0.436303 L-Leucine + 0.332324 L-Lysine + 0.148832 L-Methionine + 0.00840103 Magnesium + 0.000215957 5,10-Methylenetetrahydrofolate + 0.000669178 Mn2+ + 9.68419e-05 Menaquinol 8 + 0.00177318 Nicotinamide adenine dinucleotide + 0.000432883 Nicotinamide adenine dinucleotide phosphate + 0.179414 L-Phenylalanine + 0.214074 L-Proline + 0.000215957 Pyridoxal 5'-phosphate + 0.000215957 Riboflavin + 0.208977 L-Serine + 0.004201 Sulfate + 0.000215957 5,6,7,8-Tetrahydrofolate + 0.000215957 Thiamine diphosphate + 0.245675 L-Threonine + 0.0550478 L-Tryptophan + 0.133541 L-Tyrosine + 0.0968419 Undecaprenyl-diphospho-N-acetylmuramoyl-(N-acetylglucosamine)-L-ala-D-glu-meso-2,6-diaminopimeloyl-D-ala-D-ala + 0.139553 UTP + 0.409798 L-Valine + 0.000330231 Zinc => 52.2462 ADP + 52.2462 H+ + 52.242 Phosphate + 0.749462 Diphosphate